Organism: Prochlorococcus marinus str. NATL2A. Proteins placed by automatic annotation (unreviewed entries).

Member: peptidoglycan glycosyltransferase (EC 2.4.99.28). Genes: rodA (PMN2A_1152, Q46IN6)
  [GlcNAc-(1->4)-Mur2Ac(oyl-L-Ala-gamma-D-Glu-L-Lys-D-Ala-D-Ala)](n)-di-trans,octa-cis-undecaprenyl diphosphate + beta-D-GlcNAc-(1->4)-Mur2Ac(oyl-L-Ala-gamma-D-Glu-L-Lys-D-Ala-D-Ala)-di-trans,octa-cis-undecaprenyl diphosphate = [GlcNAc-(1->4)-Mur2Ac(oyl-L-Ala-gamma-D-Glu-L-Lys-D-Ala-D-Ala)](n+1)-di-trans,octa-cis-undecaprenyl diphosphate + di-trans,octa-cis-undecaprenyl diphosphate + H(+) [RHEA:23708]
Member: UDP-N-acetylmuramoyl-tripeptide--D-alanyl-D-alanine ligase (EC 6.3.2.10). Genes: murF (PMN2A_0046, Q46LU0)
  D-alanyl-D-alanine + UDP-N-acetyl-alpha-D-muramoyl-L-alanyl-gamma-D-glutamyl-meso-2,6-diaminopimelate + ATP = UDP-N-acetyl-alpha-D-muramoyl-L-alanyl-gamma-D-glutamyl-meso-2,6-diaminopimeloyl-D-alanyl-D-alanine + ADP + phosphate + H(+) [RHEA:28374]
Other members. Genes: murJ (PMN2A_1627, Q46HB3)

Pathway: peptidoglycan biosynthesis (cell wall biogenesis) in Prochlorococcus marinus str. NATL2A.
